Organism: Dioscorea rotundata
Source: DrotundataCyc enzyme list, placed on PMN pathways by enzyme name (computationally predicted pathway/genome database)

Steps:
1. ATP + acetyl-CoA + hydrogen carbonate => ADP + phosphate + malonyl-CoA + H+ (EC 6.4.1.2)
   enzyme: acetyl-CoA carboxylase, encoded by DRNTG_18658, DRNTG_18659, DRNTG_23293, DRNTG_11666, DRNTG_12738, DRNTG_13966, DRNTG_01623, DRNTG_20610, DRNTG_02466, DRNTG_25957, DRNTG_27721, DRNTG_30232, DRNTG_30820
2. malonyl-CoA + a soluble [acyl-carrier protein] => coenzyme A + a malonyl-[acp] (EC 2.3.1.39)
   enzyme: [acyl-carrier-protein] S-malonyltransferase, encoded by DRNTG_18511, DRNTG_06023
   follows step 8, 7, 3
3. an acetyl-[acp] + a malonyl-[acp] + H+ => a soluble [acyl-carrier protein] + an acetoacetyl-[acp] + CO2 (EC 2.3.1.41, 2.3.1.179)
   no enzyme is linked to this step in the database
4. an acetoacetyl-[acp] + NADPH + H+ => a (3R)-3-hydroxybutanoyl-[acp] + NADP+ (EC 1.1.1.100)
   no enzyme is linked to this step in the database
5. a (3R)-3-hydroxybutanoyl-[acp] => H2O + a (2E)-but-2-enoyl-[acp] (EC 4.2.1.59)
   no enzyme is linked to this step in the database
6. a (2E)-but-2-enoyl-[acp] + NADPH + H+ => a butanoyl-[acp] + NADP+ (EC 1.3.1.39, 1.3.1.10)
   no enzyme is linked to this step in the database
7. a butanoyl-[acp] + a malonyl-[acp] + H+ => a 3-oxohexanoyl-[acp] + CO2 + a soluble [acyl-carrier protein] (EC 2.3.1.179, 2.3.1.41)
   no enzyme is linked to this step in the database
   follows step 2
8. a 3-oxohexanoyl-[acp] + 2 NADPH + 3 H+ + a malonyl-[acp] => a 3-oxooctanoyl-[acp] + 2 NADP+ + H2O + CO2 + a soluble [acyl-carrier protein]
   no enzyme is linked to this step in the database
   follows step 2
9. a 3-oxooctanoyl-[acp] + 2 NADPH + 2 H+ => an octanoyl-[acp] + 2 NADP+ + H2O
   no enzyme is linked to this step in the database

Genes (15): DRNTG_18658, DRNTG_18659, DRNTG_23293, DRNTG_11666, DRNTG_12738, DRNTG_13966, DRNTG_01623, DRNTG_20610, DRNTG_02466, DRNTG_25957, DRNTG_27721, DRNTG_30232, DRNTG_30820, DRNTG_18511, DRNTG_06023

The pathway described above is: octanoyl-[acyl-carrier protein] biosynthesis (mitochondria, yeast)

Identifier: PWY-7388
Synonyms: octanoyl-ACP biosynthesis (mitochondria, yeast)
Pathway class: Fatty Acid Biosynthesis
Evidence in the reference record: computational
